One subsystem of 2834113.3 (emmamglass/ProbioticsAndWomensHealth), a genome-scale metabolic model of Alistipes montrealensis: 19 reactions and 23 genes.
The model file names no subsystems; reactions are grouped by the subsystem or pathway that their identifiers have in BiGG, VMH, KEGG or MetaCyc, so a group may be only a fragment of its pathway.
Identifiers like msu:MS0133 are KEGG genes, often of other species, which seem to stand in for this genome's matching genes.

1. Shikimate 5-Dehydrogenase, EC 1.1.1.25, 1.1.1.282
   Shikimate + NADP ⇌ 3-Dehydroshikimate + NADPH + H+  (cytosol)
   Genes: msu:MS0133 or ash:AL1_05290 or puv:PUV_21100 or ptp:RCA23_c30470

2. 3-DEHYDROQUINATE-DEHYDRATASE-RXN, EC 4.2.1.10
   5-Dehydroquinate ⇌ H2O + 3-Dehydroshikimate  (cytosol)
   Genes: puv:PUV_21100 or ash:AL1_14030

3. L-arogenate:2-oxoglutarate aminotransferase, EC 2.6.1.57, 2.6.1.78
   Pretyrosine + Oxaloacetate ⇌ Prephenate + L-Aspartate  (cytosol)
   Genes: mdv:C5Q96_00430

4. Prephenate Dehydrogenase, EC 1.3.1.12
   NAD + Prephenate → NADH + CO2 + p-hydroxyphenylpyruvate  (cytosol)
   Genes: ash:AL1_13070

5. Prephenate Dehydratase, EC 4.2.1.51, 4.2.1.91
   H+ + Prephenate → H2O + CO2 + Phenylpyruvate  (cytosol)
   Genes: ash:AL1_10350

6. ATP:shikimate 3-phosphotransferase, EC 2.7.1.71
   ATP + Shikimate ⇌ ADP + H+ + 3-phosphoshikimate  (cytosol)
   Genes: ash:AL1_02630

7. 3-Phosphoshikimate 1-Carboxyvinyltransferase, EC 2.5.1.19
   3-phosphoshikimate + Phosphoenolpyruvate → Phosphate + 5-O--1-Carboxyvinyl-3-phosphoshikimate  (cytosol)
   Genes: een:BBD30_05545 or ash:AL1_13330

8. Chorismate Synthase, EC 4.2.3.5
   5-O--1-Carboxyvinyl-3-phosphoshikimate → Phosphate + Chorismate  (cytosol)
   Genes: ash:AL1_13320

9. ANS, EC 4.1.3.27
   L-Glutamine + Chorismate → Pyruvate + L-Glutamate + H+ + Anthranilate  (cytosol)
   Genes: parc:CI960_06890 or pdi:BDI_0591

10. ANPRT, EC 2.4.2.18
   Anthranilate + PRPP → PPi + H+ + N-5-phosphoribosyl-anthranilate  (cytosol)
   Genes: daa:AKL17_1428 or parc:CI960_06885

11. Pra Isomerase, EC 5.3.1.24
   N-5-phosphoribosyl-anthranilate ⇌ 1-(2-carboxyphenylamino)-1-deoxyribulose 5-phosphate  (cytosol)
   Genes: pdi:BDI_0587

12. 1-(2-Carboxyphenylamino)-1-deoxy-D-ribulose-5-phosphate, EC 4.1.1.48
   H+ + 1-(2-carboxyphenylamino)-1-deoxyribulose 5-phosphate → Indoleglycerol phosphate + H2O + CO2  (cytosol)
   Genes: parc:CI960_06880

13. (1S,2R)-1-C-(Indol-3-Yl)Glycerol 3-Phosphate D-Glyceraldehyde-3-Phosphate-Lyase, EC 4.1.2.8, 4.2.1.20
   Indoleglycerol phosphate ⇌ indol + Glyceraldehyde3-phosphate  (cytosol)
   Genes: ash:AL1_05580 or parc:CI960_06900 or bfr:BF2656

14. L-Serine hydro-lyase (adding indoleglycerol-phosphate), EC 4.2.1.122, 4.2.1.20
   L-Serine + indol → L-Tryptophan + H2O  (cytosol)
   Genes: ash:AL1_05580 or parc:CI960_06900 or bfr:BF2656

15. Chorismate Pyruvate-Lyase (Amino-Accepting; Anthranilate-Forming), EC 4.1.3.27
   NH3 + Chorismate → H2O + Pyruvate + H+ + Anthranilate  (cytosol)
   Genes: parc:CI960_06890 or pdi:BDI_0591

16. Chorismate Mutase, EC 5.4.99.5
   Chorismate → Prephenate  (cytosol)
   Genes: ash:AL1_10360

17. L-Arogenate hydro-lyase (decarboxylating), EC 4.2.1.51, 4.2.1.91
   H+ + Pretyrosine → H2O + CO2 + L-Phenylalanine  (cytosol)
   Genes: ash:AL1_10350

18. Phosphoenolpyruvate:D-Erythrose-4-Phosphate C-(1-Carboxyvinyl)Transferase (Phosphate Hydrolysing, 2-Carboxy-2-Oxoethyl-Forming), EC 2.5.1.54, 4.1.2.15
   H2O + Phosphoenolpyruvate + D-Erythrose4-phosphate → DAHP + Phosphate  (cytosol)

19. 3-Dehydroquinate-Synthase-Rxn.D, EC 4.2.3.4
   DAHP → 5-Dehydroquinate + Phosphate  (cytosol)
   Genes: afd:Alfi_2514

Genes: pdi:BDI_0587, daa:AKL17_1428, parc:CI960_06885, parc:CI960_06890, pdi:BDI_0591, parc:CI960_06880, ash:AL1_05580, parc:CI960_06900, bfr:BF2656, ash:AL1_13320, msu:MS0133, ash:AL1_05290, puv:PUV_21100, ptp:RCA23_c30470, mdv:C5Q96_00430, een:BBD30_05545, ash:AL1_13330, afd:Alfi_2514, ash:AL1_02630, ash:AL1_10360, ash:AL1_14030, ash:AL1_13070, ash:AL1_10350

Subsystem: Phenylalanine, tyrosine and tryptophan biosynthesis